# Tyrosine metabolism - Desulfovibrio desulfuricans ATCC 27774
KEGG pathway dds00350
Organism: Desulfovibrio desulfuricans ATCC 27774 (Prokaryotes > Bacteria > Thermodesulfobacteriota > Desulfovibrio)
Derived from the reference map by orthology, which does not show that the pathway is active here.
Class: Metabolism > Amino acid metabolism

[Reactions]
  L-Tyrosine <=> 3-(4-Hydroxyphenyl)pyruvate. L-Tyrosine + 2-Oxoglutarate <=> 3-(4-Hydroxyphenyl)pyruvate + L-Glutamate (R00734, EC 2.6.1.1, 2.6.1.9). Catalysed by aspartate aminotransferase: Ddes_2245; histidinol-phosphate aminotransferase: Ddes_0761; aspartate aminotransferase: Ddes_2089.
  Succinate semialdehyde => Succinate. Succinate semialdehyde + NAD+ + H2O <=> Succinate + NADH + H+ (R00713, EC 1.2.1.16). Catalysed by succinate-semialdehyde dehydrogenase / glutarate-semialdehyde dehydrogenase: Ddes_1869.
  Succinate semialdehyde => Succinate. Succinate semialdehyde + NADP+ + H2O <=> Succinate + NADPH + H+ (R00714, EC 1.2.1.16, 1.2.1.79). Catalysed by succinate-semialdehyde dehydrogenase / glutarate-semialdehyde dehydrogenase: Ddes_1869.
  3,4-Dihydroxyphenylethyleneglycol <=> 3,4-Dihydroxymandelaldehyde. 3,4-Dihydroxyphenylethyleneglycol + NAD+ <=> 3,4-Dihydroxymandelaldehyde + NADH + H+ (R04880, EC 1.1.1.1). Catalysed by alcohol dehydrogenase: Ddes_1943.
